A KEGG organism pathway
Organism: Sarcophilus harrisii (Tasmanian devil) (Eukaryotes > Animals > Mammals > other Metatheria)
Genes are placed on KEGG's reference pathway by orthology. The organism may not use every step.

[Interactions and regulation (reference wiring, genes placed by orthology)]
  100916187 [ZAP70] activates LAT by phosphorylation.
  LAT activates PLCG1.
  PRKCQ activates CARD10/CARD11/CARD14 by phosphorylation.
  IL1B activates 100913514 [IL1R1].
  100913514 [IL1R1] activates the complex of IRAK1/IRAK4 + MYD88 + TRAF6.
  The complex of IRAK1/IRAK4 + MYD88 + TRAF6 activates the complex of TAB1/TAB2/TAB3 + MAP3K7.
  100918091 [IGH]/100925503 [IGH]/100935579 [IGH] binds SYK.
  SYK activates BTK by phosphorylation.
  The complex of BTK + BLNK activates PLCG2.
  PRKCB activates CARD10/CARD11/CARD14 by phosphorylation.
  TNF activates TNFRSF1A.
  TNFRSF1A activates the complex of TRAF2/TRAF5 + RIPK1 + TRADD.
  The complex of TRAF2/TRAF5 + RIPK1 + TRADD activates the complex of TAB1/TAB2/TAB3 + MAP3K7.
  EDA activates EDAR.
  EDAR binds EDARADD.
  EDARADD binds TRAF6.
  TRAF6 activates the complex of TAB1/TAB2/TAB3 + MAP3K7.
  EDA activates EDA2R.
  EDA2R binds the complex of TRAF3 + TRAF6.
  The complex of TRAF3 + TRAF6 activates the complex of TAB1/TAB2/TAB3 + MAP3K7.
  100914028 [BIRC2_3]/100933131 [BIRC2_3] ubiquitinates RIPK1.
  CYLD inhibits TRAF6.
  MAP3K7 activates IKBKB by phosphorylation.
  IKBKB phosphorylates NFKBIA.
  NFKBIA dissociates from the complex of NFKB1 + RELA.
  The complex of NFKB1 + RELA induces expression of 100914028 [BIRC2_3]/100933131 [BIRC2_3], XIAP, BCL2L1, BCL2, GADD45B/GADD45G/GADD45A, TRAF1/TRAF2, 105749409 [BCL2A1], NFKB2, CXCL8, IL1B, TNF, TNFAIP3, NFKBIA, PTGS2, 100915784 [CCL4] group (100915784 [CCL4], 100916478 [CCL4], 100916737 [CCL4], 100917003 [CCL4], 100917263 [CCL4], 100917781 [CCL4], 100925102 [CCL4], 105750580 [CCL4], 116423442 [CCL4]), 100915440 [CXCL1_2_3] and VCAM1.
  NFKB1 induces expression of CFLAR.
  CD14 activates TLR4.
  TLR4 activates the complex of TIRAP + MYD88 and the complex of TICAM2 + TICAM1.
  The complex of TICAM2 + TICAM1 activates the complex of RIPK1 + TRAF6.
  The complex of RIPK1 + TRAF6 activates the complex of TAB1/TAB2/TAB3 + MAP3K7.
  The complex of TIRAP + MYD88 activates the complex of IRAK1/IRAK4 + TRAF6.
  The complex of IRAK1/IRAK4 + TRAF6 activates the complex of TAB1/TAB2/TAB3 + MAP3K7.
  TRAF2/TRAF6 activates the complex of TAB1/TAB2/TAB3 + MAP3K7.
  PPP1R13L inhibits RELA.
  CD40LG activates CD40.
  CD40 binds TRAF6 and the complex of TRAF2 + TRAF3.
  The complex of TRAF2 + TRAF3 activates MAP3K14.
  MAP3K14 activates CHUK by phosphorylation.
  CHUK activates NFKB2 by phosphorylation.
  100914028 [BIRC2_3]/100933131 [BIRC2_3] ubiquitinates TRAF3.
  CSNK2A2/CSNK2A1/CSNK2B phosphorylates NFKBIA.
  NFKBIA dissociates from the complex of NFKB1 + RELA.
  The complex of NFKB1 + RELA induces expression of BCL2L1 and 105749409 [BCL2A1].
  NFKBIA dissociates from the complex of NFKB1 + RELA.
  The complex of NFKB1 + RELA induces expression of PLAU and BCL2L1.
  TNFSF11 activates TNFRSF11A.
  TNFRSF11A binds the complex of TRAF6 + TRAF2.
  The complex of TRAF6 + TRAF2 activates MAP3K14 and the complex of TAB1/TAB2/TAB3 + MAP3K7.
  The complex of LTA + LTB activates LTBR.
  LTBR binds the complex of TRAF2 + TRAF5 and the complex of TRAF2 + TRAF3.
  The complex of TRAF2 + TRAF5 activates MAP3K14.
  MAP3K14 activates the complex of TAB1/TAB2/TAB3 + MAP3K7.
  The complex of TRAF2 + TRAF3 activates MAP3K14.
  TNFSF14 activates LTBR.
  TNFSF13B activates TNFRSF13C.
  TNFRSF13C binds the complex of TRAF2 + TRAF3.
  The complex of TRAF2 + TRAF3 activates MAP3K14 and BTK.
  BTK activates the complex of IKBKG + CHUK + IKBKB.
  EDA2R binds the complex of TRAF3 + TRAF6.
  The complex of TRAF3 + TRAF6 activates MAP3K14.
  The complex of RELB + NFKB2 induces expression of CCL19, CCL21, CXCL12, TNFSF13B and ICAM1.

[Genes]
  TIRAP (100913329): toll/interleukin-1 receptor domain-containing adapter protein isoform X1 [K05403]
  CARD14 (100913422): caspase recruitment domain-containing protein 14 [K20913]
  CCL21 (100913486): C-C motif chemokine 21 [K16062]
  100913514: interleukin-1 receptor type 1 isoform X1 [K04386]
  CHUK (100913624): inhibitor of nuclear factor kappa-B kinase subunit alpha isoform X1 [K04467; EC 2.7.11.10]
  100914028: baculoviral IAP repeat-containing protein 2 isoform X1 [K16060]
  RIPK1 (100914177): receptor-interacting serine/threonine-protein kinase 1 isoform X1 [K02861; EC 2.7.11.1]
  PIAS4 (100914530): E3 SUMO-protein ligase PIAS4 [K16065; EC 2.3.2.27]
  BCL10 (100914569): B-cell lymphoma/leukemia 10 [K07368]
  TNFRSF11A (100914694): LOW QUALITY PROTEIN: tumor necrosis factor receptor superfamily member 11A [K05147]
  CARD10 (100915101): caspase recruitment domain-containing protein 10 isoform X1 [K20912]
  100915440: growth-regulated alpha protein [K05505]
  BCL2L1 (100915548): bcl-2-like protein 1 isoform X1 [K04570]
  100915784: C-C motif chemokine 3-like 1 [K12964]
  VCAM1 (100916035): vascular cell adhesion protein 1 isoform X2 [K06527]
  100916187: tyrosine-protein kinase ZAP-70 [K07360; EC 2.7.10.2]
  100916478: C-C motif chemokine 4-like [K12964]
  CARD11 (100916705): caspase recruitment domain-containing protein 11 [K07367]
  100916737: C-C motif chemokine 4-like [K12964]
  100917003: C-C motif chemokine 4-like [K12964]
  100917263: C-C motif chemokine 4-like [K12964]
  CSNK2A2 (100917554): casein kinase II subunit alpha' isoform X1 [K03097; EC 2.7.11.1]
  TAB1 (100917609): TGF-beta-activated kinase 1 and MAP3K7-binding protein 1 [K04403]
  NFKB1 (100917619): nuclear factor NF-kappa-B p105 subunit isoform X1 [K02580]
  100917781: C-C motif chemokine 3 [K12964]
  CD40LG (100918070): CD40 ligand [K03161]
  100918091: uncharacterized protein LOC100918091 [K06856]
  MAP3K14 (100918124): mitogen-activated protein kinase kinase kinase 14 [K04466; EC 2.7.11.25]
  PLAU (100918318): urokinase-type plasminogen activator [K01348; EC 3.4.21.73]
  CXCL12 (100918574): stromal cell-derived factor 1 isoform X2 [K10031]
  NFKBIA (100919027): LOW QUALITY PROTEIN: NF-kappa-B inhibitor alpha [K04734]
  PLCG2 (100919206): 1-phosphatidylinositol 4,5-bisphosphate phosphodiesterase gamma-2 isoform X2 [K05859; EC 3.1.4.11]
  TNFAIP3 (100919524): tumor necrosis factor alpha-induced protein 3 isoform X2 [K11859; EC 3.4.19.12]
  CSNK2A1 (100919559): casein kinase II subunit alpha isoform X1 [K03097; EC 2.7.11.1]
  TNFRSF1A (100919788): tumor necrosis factor receptor superfamily member 1A [K03158]
  PRKCQ (100919789): protein kinase C theta type [K18052; EC 2.7.11.13]
  EDARADD (100919946): LOW QUALITY PROTEIN: ectodysplasin-A receptor-associated adapter protein [K23324]
  LTBR (100920316): tumor necrosis factor receptor superfamily member 3 [K03159]
  GADD45B (100920439): growth arrest and DNA damage-inducible protein GADD45 beta [K04402]
  TAB3 (100920451): TGF-beta-activated kinase 1 and MAP3K7-binding protein 3 [K12793]
  MAP3K7 (100920997): mitogen-activated protein kinase kinase kinase 7 isoform X1 [K04427; EC 2.7.11.25]
  CCL19 (100921316): C-C motif chemokine 19 [K05512]
  RELB (100921426): transcription factor RelB isoform X1 [K09253]
  TICAM1 (100921575): TIR domain-containing adapter molecule 1 isoform X1 [K05842]
  LTA (100921616): lymphotoxin-alpha [K05468]
  TNF (100921875): tumor necrosis factor [K03156]
  LCK (100922118): tyrosine-protein kinase Lck [K05856; EC 2.7.10.2]
  LTB (100922136): lymphotoxin-beta isoform X1 [K03157]
  CSNK2B (100922225): casein kinase II subunit beta isoform X2 [K03115]
  TRAF6 (100922331): TNF receptor-associated factor 6 [K03175; EC 2.3.2.27]
  IL1B (100922350): interleukin-1 beta [K04519]
  ERC1 (100923008): ELKS/Rab6-interacting/CAST family member 1 isoform X1 [K16072]
  PLCG1 (100923119): 1-phosphatidylinositol 4,5-bisphosphate phosphodiesterase gamma-1 isoform X1 [K01116; EC 3.1.4.11]
  NFKB2 (100923463): nuclear factor NF-kappa-B p100 subunit [K04469]
  IRAK1 (100923900): interleukin-1 receptor-associated kinase 1 isoform X1 [K04730; EC 2.7.11.1]
  PRKCB (100924022): protein kinase C beta type isoform X1 [K19662; EC 2.7.11.13]
  MALT1 (100924978): mucosa-associated lymphoid tissue lymphoma translocation protein 1 isoform X1 [K07369; EC 3.4.22.-]
  100925102: C-C motif chemokine 4 [K12964]
  ATM (100925167): serine-protein kinase ATM isoform X1 [K04728; EC 2.7.11.1]
  100925503: Ig heavy chain Mem5 isoform X1 [K06856]
  TRAF3 (100926344): TNF receptor-associated factor 3 isoform X1 [K03174]
  TNFSF13B (100926390): tumor necrosis factor ligand superfamily member 13B [K05476]
  IKBKG (100926701): NF-kappa-B essential modulator isoform X3 [K07210]
  PTGS2 (100926756): prostaglandin G/H synthase 2 [K11987; EC 1.14.99.1]
  TRAF5 (100926831): TNF receptor-associated factor 5 isoform X2 [K09849]
  GADD45G (100926902): growth arrest and DNA damage-inducible protein GADD45 gamma [K04402]
  TLR4 (100927125): toll-like receptor 4 [K10160]
  MYD88 (100927751): myeloid differentiation primary response protein MyD88 [K04729]
  CFLAR (100927927): CASP8 and FADD-like apoptosis regulator [K04724]
  XIAP (100928240): E3 ubiquitin-protein ligase XIAP [K04725; EC 2.3.2.27]
  TRIM25 (100928651): E3 ubiquitin/ISG15 ligase TRIM25 [K10652; EC 2.3.2.27]
  IKBKB (100928932): inhibitor of nuclear factor kappa-B kinase subunit beta isoform X1 [K07209; EC 2.7.11.10]
  BTK (100929183): tyrosine-protein kinase BTK [K07370; EC 2.7.10.2]
  LYN (100929196): tyrosine-protein kinase Lyn isoform X1 [K05854; EC 2.7.10.2]
  PPP1R13L (100929579): relA-associated inhibitor [K27356]
  100930100: E3 ubiquitin/ISG15 ligase TRIM25-like [K10652; EC 2.3.2.27]
  LY96 (100930234): lymphocyte antigen 96 isoform X1 [K05400]
  TAB2 (100930713): TGF-beta-activated kinase 1 and MAP3K7-binding protein 2 isoform X1 [K04404]
  CYLD (100931361): ubiquitin carboxyl-terminal hydrolase CYLD isoform X1 [K08601; EC 3.4.19.12]
  TRAF1 (100932053): TNF receptor-associated factor 1 [K03172]
  TNFSF14 (100932342): tumor necrosis factor ligand superfamily member 14 isoform X1 [K05477]
  RELA (100932473): transcription factor p65 [K04735]
  SYK (100932859): tyrosine-protein kinase SYK isoform X1 [K05855; EC 2.7.10.2]
  100933131: baculoviral IAP repeat-containing protein 3 isoform X1 [K16060]
  PARP1 (100933419): poly [ADP-ribose] polymerase 1 [K24070; EC 2.4.2.30]
  CXCL8 (100933600): interleukin-8 [K10030]
  ICAM1 (100933797): intercellular adhesion molecule 1 [K06490]
  IRAK4 (100934112): interleukin-1 receptor-associated kinase 4 [K04733; EC 2.7.11.1]
  EDA (100934302): ectodysplasin-A [K05480]
  100934317: lipopolysaccharide-binding protein [K05399]
  EDA2R (100934473): tumor necrosis factor receptor superfamily member 27 [K05163]
  CD14 (100934480): monocyte differentiation antigen CD14 [K04391]
  BCL2 (100934666): apoptosis regulator Bcl-2 [K02161]
  TRAF2 (100934749): TNF receptor-associated factor 2 isoform X1 [K03173; EC 2.3.2.27]
  UBE2I (100934942): SUMO-conjugating enzyme UBC9 [K10577]
  EDAR (100935038): tumor necrosis factor receptor superfamily member EDAR isoform X1 [K05162]
  BLNK (100935336): B-cell linker protein isoform X1 [K07371]
  CD40 (100935349): tumor necrosis factor receptor superfamily member 5 [K03160]
  100935579: Ig heavy chain V region 914 [K06856]
  105749409: bcl-2-related protein A1-like isoform X3 [K02162]
  LAT (105749549): LOW QUALITY PROTEIN: linker for activation of T-cells family member 1 [K07362]
  TICAM2 (105749707): TIR domain-containing adapter molecule 2 [K05409]
  TNFSF11 (105750026): tumor necrosis factor ligand superfamily member 11 [K05473]
  105750580: C-C motif chemokine 4-like [K12964]
  PIDD1 (105750981): p53-induced death domain-containing protein 1 [K10130]
  TNFRSF13C (111721210): LOW QUALITY PROTEIN: tumor necrosis factor receptor superfamily member 13C [K05151]
  TRADD (116421331): tumor necrosis factor receptor type 1-associated DEATH domain protein [K03171]
  116423442: C-C motif chemokine 4-like [K12964]
  GADD45A (116423727): growth arrest and DNA damage-inducible protein GADD45 alpha [K04402]

[Compounds on the reference map, across all species]
Calcium cation; Diacylglycerol; D-myo-Inositol 1,4,5-trisphosphate

The pathway described above: NF-kappa B signaling pathway - Sarcophilus harrisii (Tasmanian devil)
KEGG pathway shr04064
Class: Environmental Information Processing > Signal transduction

Nuclear factor-kappa B (NF-kappa B) is the generic name of a family of transcription factors that function as dimers and regulate genes involved in immunity, inflammation and cell survival. There are several pathways leading to NF-kappa B-activation. The canonical pathway is induced by tumour necrosis factor-alpha (TNF-alpha), interleukin-1 (IL-1) or byproducts of bacterial and viral infections. This pathway relies on IKK- mediated IkappaB-alpha phosphorylation on Ser32 and 36, leading to its degradation, which allows the p50/p65 NF-kappa B dimer to enter the nucleus and activate gene transcription. Atypical pathways are IKK-independent and rely on phosphorylation of IkappaB-alpha on Tyr42 or on Ser residues in IkappaB-alpha PEST domain. The non-canonical pathway is triggered by particular members of the TNFR superfamily, such as lymphotoxin-beta (LT-beta) or BAFF. It involves NIK and IKK-alpha-mediated p100 phosphorylation and processing to p52, resulting in nuclear translocation of p52/RelB heterodimers.

[Related pathways]
  Proteasome; Calcium signaling pathway; Cytokine-cytokine receptor interaction; Ubiquitin mediated proteolysis; Apoptosis; Osteoclast differentiation; Toll-like receptor signaling pathway; RIG-I-like receptor signaling pathway; T cell receptor signaling pathway; B cell receptor signaling pathway
